L-serine biosynthesis in Maribacter caenipelagi

Class: Amino-acid biosynthesis. Proteins placed by automatic annotation (unreviewed entries).

Sub-pathway: L-serine from 3-phospho-D-glycerate
Step 1 of 3: phosphoglycerate dehydrogenase (EC 1.1.1.95); 2-oxoglutarate reductase (EC 1.1.1.399). Genes: DFQ03_1983 (A0A4R7D4T7)
  (2R)-3-phosphoglycerate + NAD(+) = 3-phosphooxypyruvate + NADH + H(+) [RHEA:12641]
  (R)-2-hydroxyglutarate + NAD(+) = 2-oxoglutarate + NADH + H(+) [RHEA:49612]
Step 2 of 3: phosphoserine transaminase (EC 2.6.1.52). Genes: serC (DFQ03_0063, A0A4R7DH54)
  O-phospho-L-serine + 2-oxoglutarate = 3-phosphooxypyruvate + L-glutamate [RHEA:14329]
  4-(phosphooxy)-L-threonine + 2-oxoglutarate = (R)-3-hydroxy-2-oxo-4-phosphooxybutanoate + L-glutamate [RHEA:16573]
